# Benzoate degradation - Terrisporobacter glycolicus
KEGG pathway tgc00362
Organism: Terrisporobacter glycolicus (Prokaryotes > Bacteria > Clostridia > Terrisporobacter)
Projected from a reference pathway through KEGG orthologs, so not all of it need apply to this organism.
Only part of this genome's gene assignments is listed here.
Class: Metabolism > Xenobiotics biodegradation and metabolism

Reactions:
* 2-Hydroxymuconate <=> gamma-Oxalocrotonate (R03966, EC 5.3.2.6). Catalysed by 4-oxalocrotonate tautomerase: L0P85_10115.
* Acetoacetyl-CoA => Acetyl-CoA. 2 Acetyl-CoA <=> CoA + Acetoacetyl-CoA (R00238, EC 2.3.1.9). Catalysed by acetyl-CoA C-acetyltransferase: L0P85_15490.
* Glutaconyl-1-CoA => Crotonoyl-CoA. Glutaconyl-1-CoA <=> Crotonoyl-CoA + CO2 (R03028, EC 1.3.8.6, 7.2.4.5). Catalysed by carboxybiotin decarboxylase: L0P85_02160, L0P85_03005.
